Terpenoid backbone biosynthesis in unclassified Bacteroides (metagenomic species pangenome msp_1842)
Subsystem of Gut microbiome atlas model msp_1842, a genome-scale metabolic model of unclassified Bacteroides (metagenomic species pangenome msp_1842). It holds 13 reactions.
The model file names no subsystems; reactions are grouped by the subsystem or pathway that their identifiers have in BiGG, VMH, KEGG or MetaCyc, so a group may be only a fragment of its pathway.

1. (R)-Mevalonate:NAD+ oxidoreductase (CoA-acetylating), EC 1.1.1.88
   2 NAD + CoA + Mevalonic acid <=> 2 NADH + 2 H+ + HMG-CoA  (cytosol)

2. ATP:(R)-5-phosphomevalonate phosphotransferase, EC 2.7.4.2
   ATP + 5-phosphomevalonate <=> ADP + 5-diphosphomevalonate  (cytosol)

3. ATP:(R)-5-diphosphomevalonate carboxy-lyase (dehydrating), EC 4.1.1.33
   ATP + 5-diphosphomevalonate => ADP + Phosphate + CO2 + Isopentenyldiphosphate  (cytosol)

4. Isopentenyl-diphosphate delta3-delta2-isomerase, EC 5.3.3.2
   Isopentenyldiphosphate <=> DMAPP  (cytosol)

5. Dimethylallyl-diphosphate:isopentenyl-diphosphate, EC 2.5.1.1, 2.5.1.10, 2.5.1.29
   Isopentenyldiphosphate + DMAPP => PPi + Geranyldiphosphate  (cytosol)

6. Geranyl-diphosphate:isopentenyl-diphosphate geranyltrans-transferase, EC 2.5.1.1, 2.5.1.10, 2.5.1.29
   Isopentenyldiphosphate + Geranyldiphosphate => PPi + Farnesyldiphosphate  (cytosol)

7. trans,trans-Farnesyl-diphosphate:isopentenyl-diphosphate, EC 2.5.1.29
   Isopentenyldiphosphate + Farnesyldiphosphate => PPi + Geranylgeranyl diphosphate  (cytosol)

8. Hexaprenyl-pyrophosphate-synthase, EC 2.5.1.83
   3 Isopentenyldiphosphate + Farnesyldiphosphate => 3 PPi + all-trans-Hexaprenyl diphosphate  (cytosol)

9. di-trans,poly-cis-Decaprenyl-diphosphate:isopentenyl-diphosphate, EC 2.5.1.31
   7 Isopentenyldiphosphate + trans,trans,cis-Geranylgeranyl diphosphate => 7 PPi + Bactoprenyl diphosphate  (cytosol)

10. 2-Phospho-4-(cytidine 5'-diphospho)-2-C-methyl-D-erythritol, EC 4.6.1.12
   CMP + 2-C-methyl-D-erythritol2-4-cyclodiphosphate => 2-phospho-4--cytidine5-diphospho-2-C-methyl-D-erythritol  (cytosol)

11. (E)-4-hydroxy-3-methylbut-2-en-1-yl-diphosphate:oxidized ferredoxinoxidoreductase (hydrating), EC 1.17.7.1
   2-C-methyl-D-erythritol2-4-cyclodiphosphate + 2 Reducedferredoxin <=> H2O + 1-Hydroxy-2-methyl-2-butenyl 4-diphosphate + 2 Oxidizedferredoxin  (cytosol)

12. isopentenyl-diphosphate:NAD(P)+ oxidoreductase, EC 1.17.1.2
   NADPH + H+ + 1-Hydroxy-2-methyl-2-butenyl 4-diphosphate => H2O + NADP + Isopentenyldiphosphate  (cytosol)

13. 1-hydroxy-2-methyl-2-(E)-butenyl 4-diphosphate reductase (dmpp), EC 1.17.1.2
   NADH + H+ + 1-Hydroxy-2-methyl-2-butenyl 4-diphosphate => H2O + NAD + DMAPP  (cytosol)